Organism: Cronobacter sakazakii ATCC BAA-894. Proteins placed by automatic annotation (unreviewed entries).

Sub-pathway: L-valine from pyruvate
Step 1 of 4: acetolactate synthase (EC 2.2.1.6). Genes: ESA_03260 (A7MIC3), ESA_03261 (A7MIC8), ESA_03788 (A7ML97)
  2 pyruvate + H(+) = (2S)-2-acetolactate + CO2 [RHEA:25249]
Step 3 of 4: dihydroxy-acid dehydratase (EC 4.2.1.9). Genes: ilvD (ESA_03785, A7ML98)
  (2R)-2,3-dihydroxy-3-methylbutanoate = 3-methyl-2-oxobutanoate + H2O [RHEA:24809]
  (2R,3R)-2,3-dihydroxy-3-methylpentanoate = (S)-3-methyl-2-oxopentanoate + H2O [RHEA:27694]
Step 4 of 4: branched-chain-amino-acid transaminase (EC 2.6.1.42). Genes: ilvE (ESA_03786, A7ML99)
  L-isoleucine + 2-oxoglutarate = (S)-3-methyl-2-oxopentanoate + L-glutamate [RHEA:24801]
  L-valine + 2-oxoglutarate = 3-methyl-2-oxobutanoate + L-glutamate [RHEA:24813]
  L-leucine + 2-oxoglutarate = 4-methyl-2-oxopentanoate + L-glutamate [RHEA:18321]

Pathway: L-valine biosynthesis (amino-acid biosynthesis) in Cronobacter sakazakii ATCC BAA-894.
